Biotin biosynthesis in Crenobacter luteus

Class: Cofactor biosynthesis. Proteins placed by automatic annotation (unreviewed entries).

Sub-pathway: 7,8-diaminononanoate from 8-amino-7-oxononanoate (SAM route)
Step 1 of 1: adenosylmethionine--8-amino-7-oxononanoate transaminase (EC 2.6.1.62). Genes: bioA (AVW16_05970, A0A165G1Q7)
  (8S)-8-amino-7-oxononanoate + S-adenosyl-L-methionine = S-adenosyl-4-methylsulfanyl-2-oxobutanoate + (7R,8S)-7,8-diammoniononanoate [RHEA:16861]

Sub-pathway: biotin from 7,8-diaminononanoate
Step 1 of 2: dethiobiotin synthase (EC 6.3.3.3). Genes: bioD (AVW16_08980, A0A165FHZ7)
  (7R,8S)-7,8-diammoniononanoate + CO2 + ATP = (4R,5S)-dethiobiotin + ADP + phosphate + 3 H(+) [RHEA:15805]
Step 2 of 2: biotin synthase (EC 2.8.1.6). Genes: bioB (AVW16_03905, A0A165EKD5)
  (4R,5S)-dethiobiotin + (sulfur carrier)-SH + 2 reduced [2Fe-2S]-[ferredoxin] + 2 S-adenosyl-L-methionine = (sulfur carrier)-H + biotin + 2 5'-deoxyadenosine + 2 L-methionine + 2 oxidized [2Fe-2S]-[ferredoxin] [RHEA:22060]

Not placed at a step:
Member: malonyl-[acyl-carrier protein] O-methyltransferase (EC 2.1.1.197). Genes: bioC (AVW16_03880, A0A163B825)
  malonyl-[ACP] + S-adenosyl-L-methionine = malonyl-[ACP] methyl ester + S-adenosyl-L-homocysteine [RHEA:17105]
Member: 8-amino-7-oxononanoate synthase (EC 2.3.1.47). Genes: bioF (AVW16_03900, A0A163B8A0)
  6-carboxyhexanoyl-[ACP] + L-alanine + H(+) = (8S)-8-amino-7-oxononanoate + holo-[ACP] + CO2 [RHEA:42288]
Member: pimeloyl-[acyl-carrier protein] methyl ester esterase (EC 3.1.1.85). Genes: bioH (AVW16_03885, A0A165EK61)
  6-carboxyhexanoyl-[ACP] methyl ester + H2O = 6-carboxyhexanoyl-[ACP] + methanol + H(+) [RHEA:42700]
